A KEGG organism pathway
Organism: Bifidobacterium animalis subsp. lactis Bl-04 (Prokaryotes > Bacteria > Actinomycetota > Bifidobacterium)
Projected from a reference pathway through KEGG orthologs, so not all of it need apply to this organism.

Genes:
- Balac_0527: undecaprenyl-phosphatealpha-N-acetylglucosaminyltransferase [K02851; EC 2.7.8.33, 2.7.8.35]

The pathway described above: Exopolysaccharide biosynthesis - Bifidobacterium animalis subsp. lactis Bl-04
KEGG pathway blc00543
Class: Metabolism > Glycan biosynthesis and metabolism
